Folate biosynthesis in Pirellulimonas nuda Pla175

Genome GCF_007750855.1 (Planctomycetota); 6 of 9 orthologous groups present.

- FolE, GTP cyclohydrolase I (COG0302; EC 3.5.4.16): Pla175_RS10170 (WP_145283829.1, 213 aa), Pla175_RS17435 (WP_145288020.1, 205 aa)
  GTP + H2O = 7,8-dihydroneopterin 3'-triphosphate + formate + H(+)
- NIF3, GTP cyclohydrolase II (COG0327; EC 3.5.4.16): Pla175_RS24705 (WP_145291753.1, 262 aa)
  GTP + H2O = 7,8-dihydroneopterin 3'-triphosphate + formate + H(+)
- FolK, 7,8-dihydro-6-hydroxymethylpterin-pyrophosphokinase (COG0801; EC 2.7.6.3): Pla175_RS02255 (WP_145280934.1, 242 aa)
  6-hydroxymethyl-7,8-dihydropterin + ATP = (7,8-dihydropterin-6-yl)methyl diphosphate + AMP + H(+)
- FolP, Dihydropteroate synthase (COG0294; EC 2.5.1.15): Pla175_RS01945 (WP_231954122.1, 289 aa), Pla175_RS16205 (WP_145287271.1, 471 aa)
  (7,8-dihydropterin-6-yl)methyl diphosphate + 4-aminobenzoate = 7,8-dihydropteroate + diphosphate
- FolC, Folylpolyglutamate synthase/Dihydrofolate synthase (COG0285; EC 6.3.2.12;EC 6.3.2.17): Pla175_RS20780 (WP_145290016.1, 484 aa)
  7,8-dihydropteroate + L-glutamate + ATP = 7,8-dihydrofolate + ADP + phosphate + H(+); (6S)-5,6,7,8-tetrahydrofolyl-(gamma-L-Glu)(n) + L-glutamate + ATP = (6S)-5,6,7,8-tetrahydrofolyl-(gamma-L-Glu)(n+1) + ADP + phosphate + H(+)
- FolA, Dihydrofolate reductase (COG0262; EC 1.5.1.3): Pla175_RS02665 (WP_145281081.1, 171 aa), Pla175_RS03650 (WP_145281338.1, 176 aa), Pla175_RS18215 (WP_197526964.1, 163 aa)
  (6S)-5,6,7,8-tetrahydrofolate + NADP(+) = 7,8-dihydrofolate + NADPH + H(+)
Not found in this genome: FolE2 (COG1469), PhoA (COG1785), FolB (COG1539)
